DNA replication in candidate division MSBL1 archaeon SCGC-AAA259A05

Class: Genetic information processing. Proteins placed by automatic annotation (unreviewed entries).

Member: ribonucleoside-diphosphate reductase (EC 1.17.4.1). Genes: AKJ57_02465 (A0A133UAA1)
  a 2'-deoxyribonucleoside 5'-diphosphate + [thioredoxin]-disulfide + H2O = a ribonucleoside 5'-diphosphate + [thioredoxin]-dithiol [RHEA:23252]
